NAD(+) biosynthesis in Corynebacterium variabile

Class: Cofactor biosynthesis. Proteins placed by automatic annotation (unreviewed entries).

Sub-pathway: nicotinate D-ribonucleotide from nicotinate
Step 1 of 1: nicotinate phosphoribosyltransferase (EC 6.3.4.21). Genes: CVAR292_00873 (A0A0X2NJ77)
  5-phospho-alpha-D-ribose 1-diphosphate + nicotinate + ATP + H2O = nicotinate beta-D-ribonucleotide + ADP + phosphate + diphosphate [RHEA:36163]

Sub-pathway: nicotinate D-ribonucleotide from quinolinate
Step 1 of 1: nicotinate-nucleotide diphosphorylase (carboxylating) (EC 2.4.2.19). Genes: CVAR292_00622 (A0A110BGI8)
  nicotinate beta-D-ribonucleotide + CO2 + diphosphate = quinolinate + 5-phospho-alpha-D-ribose 1-diphosphate + 2 H(+) [RHEA:12733]

Sub-pathway: deamido-NAD(+) from nicotinate D-ribonucleotide
Step 1 of 1: nicotinate-nucleotide adenylyltransferase (EC 2.7.7.18). Genes: nadD (CVAR292_01017, A0A0X2NJL6)
  nicotinate beta-D-ribonucleotide + ATP + H(+) = deamido-NAD(+) + diphosphate [RHEA:22860]

Sub-pathway: NAD(+) from deamido-NAD(+) (L-Gln route)
Step 1 of 1: NAD(+) synthase (glutamine-hydrolyzing) (EC 6.3.5.1). Genes: nadE (CVAR292_00419, A0A125T580)
  deamido-NAD(+) + L-glutamine + ATP + H2O = L-glutamate + AMP + diphosphate + NAD(+) + H(+) [RHEA:24384]

Not placed at a step:
Other members. Genes: CVAR292_00621 (A0A0X8XV44)
